Glycine and Serine Metabolism in Vibrio coralliilyticus OCN014
Subsystem of EMBL GEMs Vibrio coralliilyticus OCN014, a genome-scale metabolic model of Vibrio coralliilyticus OCN014. It holds 11 reactions and 16 genes.
The model file names no subsystems; reactions are grouped by the subsystem or pathway that their identifiers have in BiGG, VMH, KEGG or MetaCyc, so a group may be only a fragment of its pathway.

1. D-serine dehydrogenase (DSERDHr)
   NADP+ + D-Serine ⇌ 2-Aminomalonate semialdehyde + H+ + NADPH  (cytosol)

2. L-serine dehydrogenase (LSERDHr), EC 1.1.1.276
   NADP+ + L-Serine ⇌ 2-Aminomalonate semialdehyde + H+ + NADPH  (cytosol)
   Genes: P6988_RS22155 [WP_019274271_1]

3. Glycerate kinase (GLYCK2), EC 2.7.1.31
   ATP + (R)-Glycerate → D-Glycerate 2-phosphate + ADP + H+  (cytosol)
   Genes: WP_038511192.1

4. Phosphoglycerate dehydrogenase (PGCD), EC 1.1.1.95
   3-Phospho-D-glycerate + NAD+ → 3-Phosphohydroxypyruvate + H+ + NADH  (cytosol)
   Genes: serA [WP_006957810_1] or WP_040121374.1

5. Phosphoserine transaminase (PSERT), EC 2.6.1.52
   3-Phosphohydroxypyruvate + L-Glutamate → 2-Oxoglutarate + O-Phospho-L-serine  (cytosol)
   Genes: WP_038512445.1

6. Phosphoserine phosphatase (L-serine) (PSP_L), EC 3.1.3.3
   H2O + O-Phospho-L-serine → Phosphate + L-Serine  (cytosol)
   Genes: WP_038509857.1 or P6988_RS23805 [WP_040121744_1]

7. Glycine hydroxymethyltransferase, reversible (GHMT2r), EC 2.1.2.1
   L-Serine + 5,6,7,8-Tetrahydrofolate ⇌ Glycine + H2O + 5,10-Methylenetetrahydrofolate  (cytosol)
   Genes: P6988_RS22760 [WP_006961444_1]

8. Glycine C-acetyltransferase (GLYAT), EC 2.3.1.37
   Acetyl-CoA + Glycine ⇌ L-2-Amino-3-oxobutanoate + CoA  (cytosol)
   Genes: WP_019274389.1 or cqsA [WP_040121570_1]

9. L-serine deaminase (SERD_L), EC 4.3.1.19
   L-Serine → Ammonium + Pyruvate  (cytosol)
   Genes: P6988_RS12880 [WP_019276100_1] or WP_038514212.1 or WP_038514648.1 or WP_040121486.1

10. D-serine deaminase (SERD_D), EC 4.3.1.18
   D-Serine → Ammonium + Pyruvate  (cytosol)
   Genes: WP_040121596.1

11. L-threonine dehydrogenase (THRD), EC 1.1.1.103
   NAD+ + L-Threonine → L-2-Amino-3-oxobutanoate + H+ + NADH  (cytosol)
   Genes: tdh [WP_021457668_1]

Genes: P6988_RS22760, WP_019274389.1, cqsA, WP_038511192.1, P6988_RS22155, serA, WP_040121374.1, WP_038512445.1, WP_038509857.1, P6988_RS23805, WP_040121596.1, P6988_RS12880, WP_038514212.1, WP_038514648.1, WP_040121486.1, tdh